N(7)-methylguanine-tRNA biosynthesis in Methylocystis hirsuta

Class: tRNA modification. Proteins placed by automatic annotation (unreviewed entries).

Member: tRNA (guanine(46)-N(7))-methyltransferase (EC 2.1.1.33). Genes: trmB (D1O30_14890, A0A3M9XY35)
  guanosine(46) in tRNA + S-adenosyl-L-methionine = N(7)-methylguanosine(46) in tRNA + S-adenosyl-L-homocysteine [RHEA:42708]
